Pyruvate fermentation to lactate in Cohnella terricola

Class: Fermentation. Proteins placed by automatic annotation (unreviewed entries).

Sub-pathway: (S)-lactate from pyruvate
Step 1 of 1: L-lactate dehydrogenase (EC 1.1.1.27). Genes: ldh (FPZ45_01970, A0A559JWX1)
  (S)-lactate + NAD(+) = pyruvate + NADH + H(+) [RHEA:23444]
